Organism: Lichenihabitans psoromatis PAMC 29148, genome GCF_004323635.1 (Alphaproteobacteria); 10 of 18 orthologous groups of one pathway present.

- GlpA, Glycerol-3-phosphate dehydrogenase (COG0578; EC 1.1.5.3): EY713_RS02060 (WP_131113343.1, 500 aa), EY713_RS06625 (WP_131114115.1, 505 aa), EY713_RS09205 (WP_210215322.1, 568 aa)
- GpsA, Glycerol-3-phosphate dehydrogenase (COG0240; EC 1.1.1.94): EY713_RS19160 (WP_131118182.1, 333 aa)
- DAK1, Dihydroxyacetone kinase (COG2376; EC 2.7.1.29;EC 2.7.1.121): EY713_RS09165 (WP_131114525.1, 213 aa), EY713_RS09170 (WP_131114526.1, 335 aa)
- Dxr, 1-deoxy-D-xylulose 5-phosphate reductoisomerase (COG0743; EC 1.1.1.267): EY713_RS18255 (WP_245572779.1, 398 aa)
- IspA, Geranylgeranyl pyrophosphate synthase (COG0142; EC 2.5.1.10): EY713_RS02495 (WP_131113413.1, 293 aa), EY713_RS06385 (WP_131114070.1, 310 aa), EY713_RS14110 (WP_170314080.1, 337 aa)
- IspD, 2-C-methyl-D-erythritol 4-phosphate cytidylyltransferase (COG1211; EC 2.7.7.60): EY713_RS16325 (WP_131116753.1, 400 aa)
- IspE, 4-diphosphocytidyl-2-C-methyl-D-erythritol 2-phosphate synthase (COG1947; EC 2.7.1.148): EY713_RS14105 (WP_131119730.1, 288 aa)
- IspF, 2-C-methyl-D-erythritol 2,4-cyclodiphosphate synthase (COG0245; EC 4.6.1.12): EY713_RS16325 (WP_131116753.1, 400 aa)
- IspG, 4-hydroxy-3-methylbut-2-enyl diphosphate synthase IspG/GcpE (COG0821; EC 1.17.7.1;EC 1.17.7.3): EY713_RS06930 (WP_131114168.1, 423 aa)
- IspH, 4-Hydroxy-3-methylbut-2-enyl diphosphate reductase IspH (COG0761; EC 1.17.7.4): EY713_RS03775 (WP_131113632.1, 326 aa), EY713_RS19295 (WP_131118245.1, 308 aa)
Not found in this genome: GldA (COG0371), PksG (COG3425), HMG1 (COG1257), ERG12 (COG1577), ERG8 (COG3890), MVD1 (COG3407), Idi (COG1443), LldD (COG1304)

Pathway or system: Isoprenoid biosynthesis.
